A KEGG organism pathway
Organism: Methylovirgula sp. HY1 (Prokaryotes > Bacteria > Alphaproteobacteria > Methylovirgula)
Genes are placed on KEGG's reference pathway by orthology. The organism may not use every step.
Only part of this genome's gene assignments is listed here.

[Reaction sequence 1 (genes listed for only part of it)]
1. Acetyl-[acyl-carrier protein] + Malonyl-[acyl-carrier protein] => Acetoacetyl-[acp]. Acetyl-[acyl-carrier protein] + Malonyl-[acyl-carrier protein] <=> Acetoacetyl-[acp] + CO2 + Acyl-carrier protein (R04355, EC 2.3.1.179, 2.3.1.41). Catalysed by 3-oxoacyl-[acyl-carrier-protein] synthase I: fabB (MHY1_02845); 3-oxoacyl-[acyl-carrier-protein] synthase II: fabF_1 (MHY1_01174).
2. Acetoacetyl-[acp] <=> (3R)-3-Hydroxybutanoyl-[acyl-carrier protein]. Reaction R04533.
3. (3R)-3-Hydroxybutanoyl-[acyl-carrier protein] <=> But-2-enoyl-[acyl-carrier protein]. (3R)-3-Hydroxybutanoyl-[acyl-carrier protein] <=> But-2-enoyl-[acyl-carrier protein] + H2O (R04428, EC 4.2.1.59). Catalysed by 3-hydroxyacyl-[acyl-carrier protein] dehydratase / trans-2-decenoyl-[acyl-carrier protein] isomerase: fabA (MHY1_02846).
4. But-2-enoyl-[acyl-carrier protein] <=> Butyryl-[acp]. Butyryl-[acp] + NAD+ <=> But-2-enoyl-[acyl-carrier protein] + NADH + H+ (R04429, EC 1.3.1.9). Catalysed by enoyl-[acyl-carrier protein] reductase I: fabI_1 (MHY1_00258), fabI_2 (MHY1_01723), fabI_3 (MHY1_02844). Alternatively: Butyryl-[acp] + NADP+ <=> But-2-enoyl-[acyl-carrier protein] + NADPH + H+ (R04430, EC 1.3.1.10). Catalysed by enoyl-[acyl-carrier protein] reductase I: fabI_1, fabI_2, fabI_3.
5. Butyryl-[acp] + Malonyl-[acyl-carrier protein] => 3-Oxohexanoyl-[acp]. Butyryl-[acp] + Malonyl-[acyl-carrier protein] <=> 3-Oxohexanoyl-[acp] + CO2 + Acyl-carrier protein (R04952, EC 2.3.1.179, 2.3.1.41). Catalysed by 3-oxoacyl-[acyl-carrier-protein] synthase I: fabB; 3-oxoacyl-[acyl-carrier-protein] synthase II: fabF_1.
6. 3-Oxohexanoyl-[acp] <=> (3R)-3-Hydroxyhexanoyl-[acyl-carrier protein]. Reaction R04953.
7. (3R)-3-Hydroxyhexanoyl-[acyl-carrier protein] <=> trans-Hex-2-enoyl-[acp]. (3R)-3-Hydroxyhexanoyl-[acyl-carrier protein] <=> trans-Hex-2-enoyl-[acp] + H2O (R04954, EC 4.2.1.59). Catalysed by 3-hydroxyacyl-[acyl-carrier protein] dehydratase / trans-2-decenoyl-[acyl-carrier protein] isomerase: fabA.
8. trans-Hex-2-enoyl-[acp] <=> Hexanoyl-[acp]. Hexanoyl-[acp] + NAD+ <=> trans-Hex-2-enoyl-[acp] + NADH + H+ (R04955, EC 1.3.1.9). Catalysed by enoyl-[acyl-carrier protein] reductase I: fabI_1, fabI_2, fabI_3. Alternatively: Hexanoyl-[acp] + NADP+ <=> trans-Hex-2-enoyl-[acp] + NADPH + H+ (R04956, EC 1.3.1.10). Catalysed by enoyl-[acyl-carrier protein] reductase I: fabI_1, fabI_2, fabI_3.
9. Hexanoyl-[acp] + Malonyl-[acyl-carrier protein] => 3-Oxooctanoyl-[acp]. Hexanoyl-[acp] + Malonyl-[acyl-carrier protein] <=> 3-Oxooctanoyl-[acp] + CO2 + Acyl-carrier protein (R04957, EC 2.3.1.179, 2.3.1.41). Catalysed by 3-oxoacyl-[acyl-carrier-protein] synthase I: fabB; 3-oxoacyl-[acyl-carrier-protein] synthase II: fabF_1.
10. 3-Oxooctanoyl-[acp] <=> (3R)-3-Hydroxyoctanoyl-[acyl-carrier protein]. Reaction R04536.
11. (3R)-3-Hydroxyoctanoyl-[acyl-carrier protein] <=> trans-Oct-2-enoyl-[acp]. (3R)-3-Hydroxyoctanoyl-[acyl-carrier protein] <=> trans-Oct-2-enoyl-[acp] + H2O (R04537, EC 4.2.1.59). Catalysed by 3-hydroxyacyl-[acyl-carrier protein] dehydratase / trans-2-decenoyl-[acyl-carrier protein] isomerase: fabA.
12. trans-Oct-2-enoyl-[acp] <=> Octanoyl-[acp]. Octanoyl-[acp] + NAD+ <=> trans-Oct-2-enoyl-[acp] + NADH + H+ (R04958, EC 1.3.1.9). Catalysed by enoyl-[acyl-carrier protein] reductase I: fabI_1, fabI_2, fabI_3. Alternatively: Octanoyl-[acp] + NADP+ <=> trans-Oct-2-enoyl-[acp] + NADPH + H+ (R04959, EC 1.3.1.10). Catalysed by enoyl-[acyl-carrier protein] reductase I: fabI_1, fabI_2, fabI_3.
13. Octanoyl-[acp] + Malonyl-[acyl-carrier protein] => 3-Oxodecanoyl-[acp]. Octanoyl-[acp] + Malonyl-[acyl-carrier protein] <=> 3-Oxodecanoyl-[acp] + CO2 + Acyl-carrier protein (R04960, EC 2.3.1.179, 2.3.1.41). Catalysed by 3-oxoacyl-[acyl-carrier-protein] synthase I: fabB; 3-oxoacyl-[acyl-carrier-protein] synthase II: fabF_1.
14. 3-Oxodecanoyl-[acp] <=> (3R)-3-Hydroxydecanoyl-[acyl-carrier protein]. Reaction R04534.
15. (3R)-3-Hydroxydecanoyl-[acyl-carrier protein] <=> trans-Dec-2-enoyl-[acp]. (3R)-3-Hydroxydecanoyl-[acyl-carrier protein] <=> trans-Dec-2-enoyl-[acp] + H2O (R04535, EC 4.2.1.59). Catalysed by 3-hydroxyacyl-[acyl-carrier protein] dehydratase / trans-2-decenoyl-[acyl-carrier protein] isomerase: fabA.
16. trans-Dec-2-enoyl-[acp] <=> Decanoyl-[acp]. Decanoyl-[acp] + NAD+ <=> trans-Dec-2-enoyl-[acp] + NADH + H+ (R04961, EC 1.3.1.9). Catalysed by enoyl-[acyl-carrier protein] reductase I: fabI_1, fabI_2, fabI_3. Alternatively: Decanoyl-[acp] + NADP+ <=> trans-Dec-2-enoyl-[acp] + NADPH + H+ (R04962, EC 1.3.1.10). Catalysed by enoyl-[acyl-carrier protein] reductase I: fabI_1, fabI_2, fabI_3.
17. Decanoyl-[acp] + Malonyl-[acyl-carrier protein] => 3-Oxododecanoyl-[acp]. Decanoyl-[acp] + Malonyl-[acyl-carrier protein] <=> 3-Oxododecanoyl-[acp] + CO2 + Acyl-carrier protein (R04963, EC 2.3.1.179, 2.3.1.41). Catalysed by 3-oxoacyl-[acyl-carrier-protein] synthase I: fabB; 3-oxoacyl-[acyl-carrier-protein] synthase II: fabF_1.
18. 3-Oxododecanoyl-[acp] <=> (3R)-3-Hydroxydodecanoyl-[acyl-carrier protein]. Reaction R04964.
19. (3R)-3-Hydroxydodecanoyl-[acyl-carrier protein] <=> trans-Dodec-2-enoyl-[acp]. (3R)-3-Hydroxydodecanoyl-[acyl-carrier protein] <=> trans-Dodec-2-enoyl-[acp] + H2O (R04965, EC 4.2.1.59). Catalysed by 3-hydroxyacyl-[acyl-carrier protein] dehydratase / trans-2-decenoyl-[acyl-carrier protein] isomerase: fabA.
20. trans-Dodec-2-enoyl-[acp] <=> Dodecanoyl-[acyl-carrier protein]. Dodecanoyl-[acyl-carrier protein] + NAD+ <=> trans-Dodec-2-enoyl-[acp] + NADH + H+ (R04724, EC 1.3.1.9). Catalysed by enoyl-[acyl-carrier protein] reductase I: fabI_1, fabI_2, fabI_3. Alternatively: Dodecanoyl-[acyl-carrier protein] + NADP+ <=> trans-Dodec-2-enoyl-[acp] + NADPH + H+ (R04725, EC 1.3.1.10). Catalysed by enoyl-[acyl-carrier protein] reductase I: fabI_1, fabI_2, fabI_3.
21. Dodecanoyl-[acyl-carrier protein] + Malonyl-[acyl-carrier protein] => 3-Oxotetradecanoyl-[acp]. Dodecanoyl-[acyl-carrier protein] + Malonyl-[acyl-carrier protein] <=> 3-Oxotetradecanoyl-[acp] + CO2 + Acyl-carrier protein (R04726, EC 2.3.1.179, 2.3.1.41). Catalysed by 3-oxoacyl-[acyl-carrier-protein] synthase I: fabB; 3-oxoacyl-[acyl-carrier-protein] synthase II: fabF_1.
22. 3-Oxotetradecanoyl-[acp] <=> (3R)-3-Hydroxytetradecanoyl-[acyl-carrier protein]. Reaction R04566.
23. (3R)-3-Hydroxytetradecanoyl-[acyl-carrier protein] <=> trans-Tetradec-2-enoyl-[acp]. (3R)-3-Hydroxytetradecanoyl-[acyl-carrier protein] <=> trans-Tetradec-2-enoyl-[acp] + H2O (R04568, EC 4.2.1.59). Catalysed by 3-hydroxyacyl-[acyl-carrier protein] dehydratase / trans-2-decenoyl-[acyl-carrier protein] isomerase: fabA.
24. trans-Tetradec-2-enoyl-[acp] <=> Tetradecanoyl-[acp]. Tetradecanoyl-[acp] + NAD+ <=> trans-Tetradec-2-enoyl-[acp] + NADH + H+ (R04966, EC 1.3.1.9). Catalysed by enoyl-[acyl-carrier protein] reductase I: fabI_1, fabI_2, fabI_3. Alternatively: Tetradecanoyl-[acp] + NADP+ <=> trans-Tetradec-2-enoyl-[acp] + NADPH + H+ (R04967, EC 1.3.1.10). Catalysed by enoyl-[acyl-carrier protein] reductase I: fabI_1, fabI_2, fabI_3.
25. Tetradecanoyl-[acp] + Malonyl-[acyl-carrier protein] => 3-Oxohexadecanoyl-[acp]. Tetradecanoyl-[acp] + Malonyl-[acyl-carrier protein] <=> 3-Oxohexadecanoyl-[acp] + CO2 + Acyl-carrier protein (R04968, EC 2.3.1.179, 2.3.1.41). Catalysed by 3-oxoacyl-[acyl-carrier-protein] synthase I: fabB; 3-oxoacyl-[acyl-carrier-protein] synthase II: fabF_1.
26. 3-Oxohexadecanoyl-[acp] <=> (3R)-3-Hydroxypalmitoyl-[acyl-carrier protein]. Reaction R04543.
27. (3R)-3-Hydroxypalmitoyl-[acyl-carrier protein] <=> trans-Hexadec-2-enoyl-[acp]. (3R)-3-Hydroxypalmitoyl-[acyl-carrier protein] <=> trans-Hexadec-2-enoyl-[acp] + H2O (R04544, EC 4.2.1.59). Catalysed by 3-hydroxyacyl-[acyl-carrier protein] dehydratase / trans-2-decenoyl-[acyl-carrier protein] isomerase: fabA.
28. trans-Hexadec-2-enoyl-[acp] <=> Hexadecanoyl-[acp]. Hexadecanoyl-[acp] + NAD+ <=> trans-Hexadec-2-enoyl-[acp] + NADH + H+ (R04969, EC 1.3.1.9). Catalysed by enoyl-[acyl-carrier protein] reductase I: fabI_1, fabI_2, fabI_3. Alternatively: Hexadecanoyl-[acp] + NADP+ <=> trans-Hexadec-2-enoyl-[acp] + NADPH + H+ (R04970, EC 1.3.1.10). Catalysed by enoyl-[acyl-carrier protein] reductase I: fabI_1, fabI_2, fabI_3.

[Further reactions]
* Acetyl-CoA <=> Malonyl-CoA. ATP + Acetyl-CoA + HCO3- <=> ADP + Orthophosphate + Malonyl-CoA (R00742, EC 6.4.1.2). Catalysed by acetyl-CoA carboxylase, biotin carboxylase subunit: accC (MHY1_00774); acetyl-CoA carboxylase carboxyl transferase subunit beta: accD (MHY1_03028); acetyl-CoA carboxylase biotin carboxyl carrier protein: accB (MHY1_00773).
* Acetyl-CoA + Malonyl-[acyl-carrier protein] => Acetoacetyl-[acp]. Acetyl-CoA + Malonyl-[acyl-carrier protein] <=> Acetoacetyl-[acp] + CoA + CO2 (R10707, EC 2.3.1.180). Catalysed by 3-oxoacyl-[acyl-carrier-protein] synthase III: fabH_1 (MHY1_00500), fabH_2 (MHY1_01121), fabH_3 (MHY1_01830), fabH (MHY1_p00142).
* Hexadecanoic acid => Palmitoyl-CoA. ATP + Hexadecanoic acid + CoA <=> AMP + Palmitoyl-CoA + Diphosphate (R01280, EC 6.2.1.3). Catalysed by long-chain-fatty-acid---CoA ligase: fadD (MHY1_01864).
* Acyl-[acyl-carrier protein] + Malonyl-[acyl-carrier protein] => 3-Oxoacyl-[acyl-carrier protein]. Acyl-[acyl-carrier protein] + Malonyl-[acyl-carrier protein] <=> 3-Oxoacyl-[acyl-carrier protein] + CO2 + Acyl-carrier protein (R02768, EC 2.3.1.179, 2.3.1.41). Catalysed by 3-oxoacyl-[acyl-carrier-protein] synthase I: fabB; 3-oxoacyl-[acyl-carrier-protein] synthase II: fabF_1.
* (3R)-3-Hydroxyacyl-[acyl-carrier protein] <=> trans-2,3-Dehydroacyl-[acyl-carrier protein]. (3R)-3-Hydroxyacyl-[acyl-carrier protein] <=> trans-2,3-Dehydroacyl-[acyl-carrier protein] + H2O (R10208, EC 4.2.1.59). Catalysed by 3-hydroxyacyl-[acyl-carrier protein] dehydratase / trans-2-decenoyl-[acyl-carrier protein] isomerase: fabA.
* trans-2,3-Dehydroacyl-[acyl-carrier protein] <=> Acyl-[acyl-carrier protein]. Acyl-[acyl-carrier protein] + NAD+ <=> trans-2,3-Dehydroacyl-[acyl-carrier protein] + NADH + H+ (R01403, EC 1.3.1.9). Catalysed by enoyl-[acyl-carrier protein] reductase I: fabI_1, fabI_2, fabI_3.
* trans-2,3-Dehydroacyl-[acyl-carrier protein] <=> Acyl-[acyl-carrier protein]. Acyl-[acyl-carrier protein] + NADP+ <=> trans-2,3-Dehydroacyl-[acyl-carrier protein] + NADPH + H+ (R01404, EC 1.3.1.10). Catalysed by enoyl-[acyl-carrier protein] reductase I: fabI_1, fabI_2, fabI_3.
* Hexadecanoyl-[acp] + Malonyl-[acyl-carrier protein] => 3-Oxostearoyl-[acp]. Hexadecanoyl-[acp] + Malonyl-[acyl-carrier protein] <=> 3-Oxostearoyl-[acp] + Acyl-carrier protein + CO2 (R07762, EC 2.3.1.179, 2.3.1.41). Catalysed by 3-oxoacyl-[acyl-carrier-protein] synthase I: fabB; 3-oxoacyl-[acyl-carrier-protein] synthase II: fabF_1.
* (2E)-Octadecenoyl-[acp] <=> Octadecanoyl-[acyl-carrier protein]. (2E)-Octadecenoyl-[acp] + NADH + H+ <=> Octadecanoyl-[acyl-carrier protein] + NAD+ (R07765, EC 1.3.1.9). Catalysed by enoyl-[acyl-carrier protein] reductase I: fabI_1, fabI_2, fabI_3.
* trans-Dec-2-enoyl-[acp] <=> cis-Dec-3-enoyl-[acp] (R07639, EC 5.3.3.14). Catalysed by 3-hydroxyacyl-[acyl-carrier protein] dehydratase / trans-2-decenoyl-[acyl-carrier protein] isomerase: fabA.
* Long-chain fatty acid => Long-chain acyl-CoA. ATP + Long-chain fatty acid + CoA <=> AMP + Diphosphate + Long-chain acyl-CoA (R00390, EC 6.2.1.3). Catalysed by long-chain-fatty-acid---CoA ligase: fadD.

This pathway is Fatty acid biosynthesis - Methylovirgula sp. HY1.
KEGG pathway mehy00061
Class: Metabolism > Lipid metabolism

[Modules complete in this genome]
* beta-Oxidation, acyl-CoA synthesis (M00086)
* Fatty acid biosynthesis, elongation (M00083)
